Ubiquinone and other terpenoid-quinone biosynthesis - Amborella trichopoda
KEGG pathway atr00130
Organism: Amborella trichopoda (Eukaryotes > Plants > Basal angiosperms > Amborella family)
Genes are placed on KEGG's reference pathway by orthology. The organism may not use every step.
Class: Metabolism > Metabolism of cofactors and vitamins

## Tocopherol/tocotorienol biosynthesis, homogentisate + phytyl/geranylgeranyl-PP => tocopherol/tocotorienol (module M00112, complete in this genome)
1. Phytyl diphosphate + Homogentisate => 2-Methyl-6-phytylquinol. Phytyl diphosphate + Homogentisate <=> 2-Methyl-6-phytylquinol + Diphosphate + CO2 (R07500, EC 2.5.1.115). Catalysed by homogentisate phytyltransferase / homogentisate geranylgeranyltransferase: 18435574, 18438637.
2. 2-Methyl-6-phytylquinol => 2,3-Dimethyl-5-phytylquinol. 2-Methyl-6-phytylquinol + S-Adenosyl-L-methionine <=> 2,3-Dimethyl-5-phytylquinol + S-Adenosyl-L-homocysteine (R07501, EC 2.1.1.295). Catalysed by MPBQ/MSBQ methyltransferase: APG1 (18429566).
3. 2,3-Dimethyl-5-phytylquinol <=> gamma-Tocopherol (R07502, EC 5.5.1.24). Catalysed by tocopherol cyclase: VTE1 (18426679).
4. gamma-Tocopherol => alpha-Tocopherol. S-Adenosyl-L-methionine + gamma-Tocopherol <=> S-Adenosyl-L-homocysteine + alpha-Tocopherol (R07236, EC 2.1.1.95). Catalysed by tocopherol O-methyltransferase: G-TMT (110006333), 18443978.
5. From the product of step 1: 2-Methyl-6-phytylquinol <=> delta-Tocopherol (R07503, EC 5.5.1.24). Catalysed by tocopherol cyclase: VTE1.
6. delta-Tocopherol => beta-Tocopherol. delta-Tocopherol + S-Adenosyl-L-methionine <=> beta-Tocopherol + S-Adenosyl-L-homocysteine (R07504, EC 2.1.1.95). Catalysed by tocopherol O-methyltransferase: G-TMT, 18443978.
7. From the substrate of step 1: Geranylgeranyl diphosphate + Homogentisate => 6-Geranylgeranyl-2-methylbenzene-1,4-diol. Geranylgeranyl diphosphate + Homogentisate <=> Diphosphate + 6-Geranylgeranyl-2-methylbenzene-1,4-diol + CO2 (R10708, EC 2.5.1.116). Catalysed by homogentisate phytyltransferase / homogentisate geranylgeranyltransferase: 18435574, 18438637.
8. 6-Geranylgeranyl-2-methylbenzene-1,4-diol => 6-Geranylgeranyl-2,3-dimethylbenzene-1,4-diol. S-Adenosyl-L-methionine + 6-Geranylgeranyl-2-methylbenzene-1,4-diol <=> S-Adenosyl-L-homocysteine + 6-Geranylgeranyl-2,3-dimethylbenzene-1,4-diol (R10710, EC 2.1.1.295). Catalysed by MPBQ/MSBQ methyltransferase: APG1.
9. 6-Geranylgeranyl-2,3-dimethylbenzene-1,4-diol => gamma-Tocotrienol. gamma-Tocotrienol <=> 6-Geranylgeranyl-2,3-dimethylbenzene-1,4-diol (R10624, EC 5.5.1.24). Catalysed by tocopherol cyclase: VTE1.
10. gamma-Tocotrienol => alpha-Tocotrienol. S-Adenosyl-L-methionine + gamma-Tocotrienol <=> S-Adenosyl-L-homocysteine + alpha-Tocotrienol (R10491, EC 2.1.1.95). Catalysed by tocopherol O-methyltransferase: G-TMT, 18443978.
11. From the product of step 7: 6-Geranylgeranyl-2-methylbenzene-1,4-diol => delta-Tocotrienol. delta-Tocotrienol <=> 6-Geranylgeranyl-2-methylbenzene-1,4-diol (R10623, EC 5.5.1.24). Catalysed by tocopherol cyclase: VTE1.
12. delta-Tocotrienol => beta-Tocotrienol. S-Adenosyl-L-methionine + delta-Tocotrienol <=> S-Adenosyl-L-homocysteine + beta-Tocotrienol (R10492, EC 2.1.1.95). Catalysed by tocopherol O-methyltransferase: G-TMT, 18443978.

## Phylloquinone biosynthesis, chorismate (+ phytyl-PP) => phylloquinol (module M00932, complete in this genome)
1. Chorismate <=> Isochorismate (R01717, EC 5.4.4.2). Catalysed by menaquinone-specific isochorismate synthase: ICS2 (18431948); isochorismate synthase / 2-succinyl-5-enolpyruvyl-6-hydroxy-3-cyclohexene-1-carboxylate synthase / 2-succinyl-6-hydroxy-2,4-cyclohexadiene-1-carboxylate synthase / o-succinylbenzoate synthase: PHYLLO (18433994).
2. Isochorismate => 2-Succinyl-5-enolpyruvyl-6-hydroxy-3-cyclohexene-1-carboxylate. Isochorismate + 2-Oxoglutarate <=> 2-Succinyl-5-enolpyruvyl-6-hydroxy-3-cyclohexene-1-carboxylate + CO2 (R08165, EC 2.2.1.9). Catalysed by isochorismate synthase / 2-succinyl-5-enolpyruvyl-6-hydroxy-3-cyclohexene-1-carboxylate synthase / 2-succinyl-6-hydroxy-2,4-cyclohexadiene-1-carboxylate synthase / o-succinylbenzoate synthase: PHYLLO.
3. 2-Succinyl-5-enolpyruvyl-6-hydroxy-3-cyclohexene-1-carboxylate => (1R,6R)-6-Hydroxy-2-succinylcyclohexa-2,4-diene-1-carboxylate. 2-Succinyl-5-enolpyruvyl-6-hydroxy-3-cyclohexene-1-carboxylate <=> (1R,6R)-6-Hydroxy-2-succinylcyclohexa-2,4-diene-1-carboxylate + Pyruvate (R08166, EC 4.2.99.20). Catalysed by isochorismate synthase / 2-succinyl-5-enolpyruvyl-6-hydroxy-3-cyclohexene-1-carboxylate synthase / 2-succinyl-6-hydroxy-2,4-cyclohexadiene-1-carboxylate synthase / o-succinylbenzoate synthase: PHYLLO.
4. (1R,6R)-6-Hydroxy-2-succinylcyclohexa-2,4-diene-1-carboxylate => 2-Succinylbenzoate. 2-Succinylbenzoate + H2O <=> (1R,6R)-6-Hydroxy-2-succinylcyclohexa-2,4-diene-1-carboxylate (R04031, EC 4.2.1.113). Catalysed by isochorismate synthase / 2-succinyl-5-enolpyruvyl-6-hydroxy-3-cyclohexene-1-carboxylate synthase / 2-succinyl-6-hydroxy-2,4-cyclohexadiene-1-carboxylate synthase / o-succinylbenzoate synthase: PHYLLO.
5. 2-Succinylbenzoate => 2-Succinylbenzoyl-CoA. ATP + 2-Succinylbenzoate + CoA <=> AMP + Diphosphate + 2-Succinylbenzoyl-CoA (R04030, EC 6.2.1.26). Catalysed by o-succinylbenzoate---CoA ligase: AAE14 (18435904).
6. 2-Succinylbenzoyl-CoA <=> 1,4-Dihydroxy-2-naphthoyl-CoA. 2-Succinylbenzoyl-CoA <=> 1,4-Dihydroxy-2-naphthoyl-CoA + H2O (R07263, EC 4.1.3.36). Catalysed by naphthoate synthase: ECHID (18430509).
7. 1,4-Dihydroxy-2-naphthoyl-CoA => 1,4-Dihydroxy-2-naphthoate. 1,4-Dihydroxy-2-naphthoyl-CoA + H2O <=> 1,4-Dihydroxy-2-naphthoate + CoA (R07262, EC 3.1.2.28). Catalysed by 1,4-dihydroxy-2-naphthoyl-CoA hydrolase: DHNAT1 (18430152).
8. 1,4-Dihydroxy-2-naphthoate => 2-Carboxy-1,4-naphthoquinone. Reaction R12254. No gene is listed for this step.
9. 2-Carboxy-1,4-naphthoquinone + Phytyl diphosphate => 2-Phytyl-1,4-naphthoquinone. Phytyl diphosphate + 2-Carboxy-1,4-naphthoquinone <=> 2-Phytyl-1,4-naphthoquinone + Diphosphate + CO2 (R12255, EC 2.5.1.130). Catalysed by 2-carboxy-1,4-naphthoquinone phytyltransferase: 18426868, ABC4 (18443014).
10. 2-Phytyl-1,4-naphthoquinone => Demethylphylloquinol. 2-Phytyl-1,4-naphthoquinone + NADPH + H+ <=> Demethylphylloquinol + NADP+ (R11061, EC 1.6.5.12). Catalysed by demethylphylloquinone reductase: NDC1 (18429029).
11. Demethylphylloquinol => Phylloquinol. Demethylphylloquinol + S-Adenosyl-L-methionine <=> Phylloquinol + S-Adenosyl-L-homocysteine (R04994, EC 2.1.1.329). Catalysed by demethylphylloquinol methyltransferase: 105420369, 105420370.

## Plastoquinone biosynthesis, homogentisate + solanesyl-PP => plastoquinol (module M00933, complete in this genome)
1. Homogentisate + all-trans-Nonaprenyl diphosphate => 2-Methyl-6-solanyl-1,4-benzoquinol. Homogentisate + all-trans-Nonaprenyl diphosphate <=> 2-Methyl-6-solanyl-1,4-benzoquinol + Diphosphate + CO2 (R08782, EC 2.5.1.117). Catalysed by homogentisate solanesyltransferase: 18448880.
2. 2-Methyl-6-solanyl-1,4-benzoquinol => Plastoquinol-9. S-Adenosyl-L-methionine + 2-Methyl-6-solanyl-1,4-benzoquinol <=> S-Adenosyl-L-homocysteine + Plastoquinol-9 (R10709, EC 2.1.1.295). Catalysed by MPBQ/MSBQ methyltransferase: APG1.

## Ubiquinone biosynthesis, eukaryotes, 4-hydroxybenzoate + polyprenyl-PP => ubiquinone (module M00128, partly present)
1. 4-Hydroxybenzoate + all-trans-Polyprenyl diphosphate => 4-Hydroxy-3-polyprenylbenzoate. all-trans-Polyprenyl diphosphate + 4-Hydroxybenzoate <=> 4-Hydroxy-3-polyprenylbenzoate + Diphosphate (R05000, EC 2.5.1.39). Catalysed by 4-hydroxybenzoate polyprenyltransferase: PPT1 (18426828).
2. 4-Hydroxy-3-polyprenylbenzoate => 3,4-Dihydroxy-5-polyprenylbenzoate. 4-Hydroxy-3-polyprenylbenzoate + 2 Reduced [2Fe-2S] ferredoxin + Oxygen + 2 H+ <=> 3,4-Dihydroxy-5-polyprenylbenzoate + 2 Oxidized [2Fe-2S] ferredoxin + H2O (R08770, EC 1.14.15.45). Catalysed by 4-hydroxy-3-polyprenylbenzoate 5-hydroxylase / 2-methoxy-6-polyprenylphenol 4-hydroxylase: 18444040.
3. 3,4-Dihydroxy-5-polyprenylbenzoate => 3-Methoxy-4-hydroxy-5-polyprenylbenzoate. 3,4-Dihydroxy-5-polyprenylbenzoate + S-Adenosyl-L-methionine <=> 3-Methoxy-4-hydroxy-5-polyprenylbenzoate + S-Adenosyl-L-homocysteine (R08771, EC 2.1.1.114). Catalysed by polyprenyldihydroxybenzoate methyltransferase / 3-demethylubiquinol 3-O-methyltransferase: COQ3 (18437492).
4. 3-Methoxy-4-hydroxy-5-polyprenylbenzoate => 2-Polyprenyl-6-methoxyphenol. 3-Methoxy-4-hydroxy-5-polyprenylbenzoate <=> 2-Polyprenyl-6-methoxyphenol + CO2 (R08772, EC 4.1.1.130). Catalysed by 4-hydroxy-3-methoxy-5-polyprenylbenzoate decarboxylase: 18431922.
5. 2-Polyprenyl-6-methoxyphenol => 2-Methoxy-6-all-trans-polyprenyl-1,4-benzoquinol. 2-Polyprenyl-6-methoxyphenol + 2 Reduced [2Fe-2S] ferredoxin + Oxygen + 2 H+ <=> 2-Methoxy-6-all-trans-polyprenyl-1,4-benzoquinol + 2 Oxidized [2Fe-2S] ferredoxin + H2O (R13426, EC 1.14.15.46). Catalysed by 4-hydroxy-3-polyprenylbenzoate 5-hydroxylase / 2-methoxy-6-polyprenylphenol 4-hydroxylase: 18444040.
6. 2-Methoxy-6-all-trans-polyprenyl-1,4-benzoquinol => 5-Methoxy-2-methyl-3-(all-trans-polyprenyl)benzene-1,4-diol. S-Adenosyl-L-methionine + 2-Methoxy-6-all-trans-polyprenyl-1,4-benzoquinol <=> S-Adenosyl-L-homocysteine + 5-Methoxy-2-methyl-3-(all-trans-polyprenyl)benzene-1,4-diol (R09737, EC 2.1.1.201). Catalysed by 2-methoxy-6-polyprenyl-1,4-benzoquinol methylase: 18435168.
7. 5-Methoxy-2-methyl-3-(all-trans-polyprenyl)benzene-1,4-diol <=> 2-Polyprenyl-3-methyl-6-methoxy-1,4-benzoquinone. Reaction R13456. No gene is listed for this step.
8. 2-Polyprenyl-3-methyl-6-methoxy-1,4-benzoquinone => 2-Polyprenyl-3-methyl-5-hydroxy-6-methoxy-1,4-benzoquinone. Reaction R13408. No gene is listed for this step.
9. 2-Polyprenyl-3-methyl-5-hydroxy-6-methoxy-1,4-benzoquinone <=> Ubiquinone. 2-Polyprenyl-3-methyl-5-hydroxy-6-methoxy-1,4-benzoquinone + S-Adenosyl-L-methionine <=> Ubiquinone + S-Adenosyl-L-homocysteine (R08781, EC 2.1.1.64). Catalysed by polyprenyldihydroxybenzoate methyltransferase / 3-demethylubiquinol 3-O-methyltransferase: COQ3.

## Further reactions
Phylloquinone => Phylloquinol. Phylloquinone + NADH + H+ <=> Phylloquinol + NAD+ (R03816, EC 1.6.5.2). Catalysed by NAD(P)H dehydrogenase (quinone): 18421453, 18434665, FQR1 (18441017).
Menaquinone => Menaquinol. Menaquinone + H+ + NADH <=> Menaquinol + NAD+ (R02964, EC 1.6.5.2). Catalysed by NAD(P)H dehydrogenase (quinone): 18421453, 18434665, FQR1.
L-Tyrosine => 3-(4-Hydroxyphenyl)pyruvate. L-Tyrosine + 2-Oxoglutarate <=> 3-(4-Hydroxyphenyl)pyruvate + L-Glutamate (R00734, EC 2.6.1.5). Catalysed by tyrosine aminotransferase: 18425344.
3-(4-Hydroxyphenyl)pyruvate => Homogentisate. 3-(4-Hydroxyphenyl)pyruvate + Oxygen <=> Homogentisate + CO2 (R02521, EC 1.13.11.27). Catalysed by 4-hydroxyphenylpyruvate dioxygenase: PDS1 (18443154).
4-Coumarate => p-Coumaroyl-CoA. ATP + 4-Coumarate + CoA <=> AMP + Diphosphate + p-Coumaroyl-CoA (R01616, EC 6.2.1.12). Catalysed by 4-coumarate--CoA ligase: 18432876, 18435511, ACOS5 (18440800), 18441887, 18443822, 18443861.
2-Hexaprenyl-3-methyl-5-hydroxy-6-methoxy-1,4-benzoquinone => Ubiquinone. 2-Hexaprenyl-3-methyl-5-hydroxy-6-methoxy-1,4-benzoquinone + S-Adenosyl-L-methionine <=> Ubiquinone-6 + S-Adenosyl-L-homocysteine (R02175, EC 2.1.1.64). Catalysed by polyprenyldihydroxybenzoate methyltransferase / 3-demethylubiquinol 3-O-methyltransferase: COQ3.
trans-Cinnamate => 4-Coumarate. trans-Cinnamate + [Reduced NADPH---hemoprotein reductase] + Oxygen <=> 4-Coumarate + [Oxidized NADPH---hemoprotein reductase] + H2O (R02253, EC 1.14.14.91). Catalysed by trans-cinnamate 4-monooxygenase: C4H (18432337), 18440762.
S-Adenosyl-L-methionine + 3-Demethylubiquinone-9 <=> S-Adenosyl-L-homocysteine + Ubiquinone-9 (R07235, EC 2.1.1.64). Catalysed by polyprenyldihydroxybenzoate methyltransferase / 3-demethylubiquinol 3-O-methyltransferase: COQ3.
2-Polyprenyl-6-methoxyphenol + Oxygen <=> 2-Polyprenyl-6-methoxy-1,4-benzoquinone + H2O (R08773, EC 1.14.13.-). Catalysed by 4-hydroxy-3-polyprenylbenzoate 5-hydroxylase / 2-methoxy-6-polyprenylphenol 4-hydroxylase: 18444040.
2-Polyprenyl-6-methoxy-1,4-benzoquinone + S-Adenosyl-L-methionine <=> 2-Polyprenyl-3-methyl-6-methoxy-1,4-benzoquinone + S-Adenosyl-L-homocysteine (R08774). Catalysed by 2-methoxy-6-polyprenyl-1,4-benzoquinol methylase: 18435168.

## Modules complete in this genome
Tocopherol/tocotorienol biosynthesis, homogentisate + phytyl/geranylgeranyl-PP => tocopherol/tocotorienol (M00112)
Phylloquinone biosynthesis, chorismate (+ phytyl-PP) => phylloquinol (M00932)
Plastoquinone biosynthesis, homogentisate + solanesyl-PP => plastoquinol (M00933)
